MapMan bin: External stimuli response > toxic compounds > arsenic > vacuolar sequestration
Species: Zea mays
Database: MapMan bin assignment (MapMan store resource 537)
Identifier: 26.7.2.4
Parent bin: External stimuli response > toxic compounds > arsenic
Child terms with annotated genes: External stimuli response > toxic compounds > arsenic > vacuolar sequestration > glutathione S-conjugate transporter (1)

External stimuli response > toxic compounds > arsenic > vacuolar sequestration > glutathione S-conjugate transporter (1):
- LOC103645927 (ABC transporter C family member 2)
